Organism: Arabidopsis thaliana
Source: MapMan bin assignment (MapMan store resource 532)

Genes assigned to this bin (1):
- AT4G39820 (Tetratricopeptide repeat (TPR)-like superfamily protein)

MapMan bin: Vesicle trafficking > multi-pathway trafficking regulation > vesicle tethering > TRAPP-III-complex-specific components > component TRAPPC12
Identifier: 22.5.2.7.3
Parent bin: Vesicle trafficking > multi-pathway trafficking regulation > vesicle tethering > TRAPP-III-complex-specific components
